Target: Dgkk
Organism: Mus musculus (translated from human by orthology)
Evidence: text mining, prediction, high-throughput screens or automatic expansion of pathway diagrams; not curated as such by hand
Identifier: F6UUZ3

Text-mined or predicted regulation:
Transcription factors without a cited paper, each regulates transcription of Dgkk: Cebpa, Ctcf, Fos, Hnf4a, Stat1 [PAZAR, DoRothEA confidence D]